Clusters of the STRING functional association network
Organism: Chara braunii

Chromo domain, and EF-Hand 1, calcium-binding site: CBR_g544, CBR_g825, CBR_g8255, CBR_g49031, CBR_g54784
Uncharacterized: CBR_g3430, CBR_g30454, CBR_g31456, CBR_g41433, CBR_g44570, CBR_g48010
Mixed, incl. Integrase core domain: CBR_g380, CBR_g23688, CBR_g28850, CBR_g33973, CBR_g51267
Mixed, incl. H2C2 zinc finger, and Plant hormone signal transduction: CBR_g81670, CBR_g19758, CBR_g23219, CBR_g3212, CBR_g12827, CBR_g12999, CBR_g21872, CBR_g22858, CBR_g25997, CBR_g26526, CBR_g28623, CBR_g30452, CBR_g34833, CBR_g36504, CBR_g45909, CBR_g49437, CBR_g50578, CBR_g55298
Plant hormone signal transduction, and DDE transposase retroviral integrase sub-family: CBR_g81670, CBR_g19758, CBR_g23219, CBR_g3212, CBR_g26526, CBR_g28623, CBR_g30452, CBR_g34833, CBR_g45909, CBR_g49437, CBR_g50578, CBR_g55298
Mixed, incl. Plant hormone signal transduction: CBR_g19758, CBR_g3212, CBR_g26526, CBR_g34833, CBR_g45909, CBR_g49437, CBR_g50578
Mixed, incl. H2C2 zinc finger, and Plant hormone signal transduction: CBR_g12827, CBR_g12999, CBR_g21872, CBR_g22858, CBR_g25997, CBR_g36504
Mostly uncharacterized, incl. Glycosyl transferase 64 domain, and Integrase core domain: CBR_g38605, CBR_g57891, CBR_g3930, CBR_g6741, CBR_g16896, CBR_g27978, CBR_g30028, CBR_g32550, CBR_g41604, CBR_g48240, CBR_g49450
Mixed, incl. Integrase core domain: CBR_g57891, CBR_g6741, CBR_g27978, CBR_g32550, CBR_g49450
Uncharacterized: CBR_g4291, CBR_g37723, CBR_g4011, CBR_g32685, CBR_g50263
Mixed, incl. Aspartic peptidase, active site, and Aspartyl protease: CBR_g75153, CBR_g24292, CBR_g32130, CBR_g49795, CBR_g3404, CBR_g8558, CBR_g39920, CBR_g49465, CBR_g49156, CBR_g57892, CBR_g81538, CBR_g673, CBR_g831, CBR_g3509, CBR_g4664, CBR_g12685, CBR_g13064, CBR_g21891, CBR_g22025, CBR_g22162, CBR_g22203, CBR_g23884, CBR_g24029, CBR_g28904, CBR_g28903, CBR_g32448, CBR_g32501, CBR_g32511, CBR_g32697, CBR_g34360, CBR_g34517, CBR_g36492, CBR_g37291, CBR_g37653, CBR_g39051, CBR_g42084, CBR_g45990, CBR_g46173, CBR_g48649, CBR_g48958, CBR_g48979, CBR_g49702, CBR_g50914, CBR_g52607, CBR_g53526, CBR_g54049, CBR_g55340
Mixed, incl. Aspartyl protease, and Aspartic peptidase, active site: CBR_g75153, CBR_g24292, CBR_g49795, CBR_g3404, CBR_g39920, CBR_g49465, CBR_g49156, CBR_g57892, CBR_g81538, CBR_g673, CBR_g831, CBR_g3509, CBR_g4664, CBR_g13064, CBR_g21891, CBR_g22025, CBR_g22162, CBR_g22203, CBR_g24029, CBR_g32501, CBR_g32511, CBR_g32697, CBR_g34360, CBR_g34517, CBR_g36492, CBR_g37291, CBR_g37653, CBR_g39051, CBR_g42084, CBR_g45990, CBR_g46173, CBR_g48649, CBR_g48958, CBR_g48979, CBR_g49702, CBR_g50914, CBR_g52607, CBR_g53526, CBR_g54049, CBR_g55340
Mixed, incl. Aspartyl protease, and Aspartic peptidase, active site: CBR_g75153, CBR_g24292, CBR_g49795, CBR_g3404, CBR_g39920, CBR_g49465, CBR_g57892, CBR_g81538, CBR_g831, CBR_g3509, CBR_g4664, CBR_g21891, CBR_g22025, CBR_g22162, CBR_g22203, CBR_g24029, CBR_g32501, CBR_g32511, CBR_g32697, CBR_g34360, CBR_g34517, CBR_g37653, CBR_g42084, CBR_g46173, CBR_g48649, CBR_g48979, CBR_g49702, CBR_g50914, CBR_g52607, CBR_g53526, CBR_g55340
Mixed, incl. Aspartyl protease, and Aspartic peptidase, active site: CBR_g75153, CBR_g24292, CBR_g3404, CBR_g57892, CBR_g81538, CBR_g831, CBR_g21891, CBR_g22025, CBR_g32501, CBR_g32511, CBR_g32697, CBR_g34360, CBR_g34517, CBR_g37653, CBR_g42084, CBR_g46173, CBR_g48649, CBR_g49702, CBR_g50914, CBR_g53526, CBR_g55340
Mixed, incl. Aspartyl protease, and Aspartic peptidase, active site: CBR_g24292, CBR_g3404, CBR_g831, CBR_g22025, CBR_g32501, CBR_g34517, CBR_g37653, CBR_g46173, CBR_g48649, CBR_g49702
Mixed, incl. Aspartyl protease: CBR_g3404, CBR_g831, CBR_g32501, CBR_g48649, CBR_g49702
Uncharacterized: CBR_g57892, CBR_g81538, CBR_g32511, CBR_g42084, CBR_g53526, CBR_g55340
Uncharacterized: CBR_g39920, CBR_g3509, CBR_g4664, CBR_g22162, CBR_g24029, CBR_g52607
Uncharacterized: CBR_g49156, CBR_g36492, CBR_g39051, CBR_g48958, CBR_g54049
Uncharacterized: CBR_g32130, CBR_g8558, CBR_g28904, CBR_g28903, CBR_g32448
Mixed, incl. Retroviral aspartyl protease, and Aspartyl protease: CBR_g32158, CBR_g54870, CBR_g66641, CBR_g4244, CBR_g5573, CBR_g12411, CBR_g23213, CBR_g40268, CBR_g40289, CBR_g41548, CBR_g53772, CBR_g53800, CBR_g54180, CBR_g61508, CBR_g467, CBR_g465, CBR_g672, CBR_g738, CBR_g3120, CBR_g3640, CBR_g3832, CBR_g3985, CBR_g4629, CBR_g6429, CBR_g8304, CBR_g8377, CBR_g9049, CBR_g13043, CBR_g17839, CBR_g18851, CBR_g21251, CBR_g23424, CBR_g24101, CBR_g25894, CBR_g25993, CBR_g25995, CBR_g29617, CBR_g30599, CBR_g31059, CBR_g31357, CBR_g32008, CBR_g36664, CBR_g37883, CBR_g38353, CBR_g38346, CBR_g39473, CBR_g40651, CBR_g40932, CBR_g45588, CBR_g46397, CBR_g47149, CBR_g49573, CBR_g50086, CBR_g50228, CBR_g51411, CBR_g51677, CBR_g53505, CBR_g54634
Mixed, incl. Aspartyl protease, and Retroviral aspartyl protease: CBR_g32158, CBR_g4244, CBR_g5573, CBR_g12411, CBR_g23213, CBR_g40268, CBR_g40289, CBR_g41548, CBR_g53772, CBR_g53800, CBR_g54180, CBR_g61508, CBR_g467, CBR_g738, CBR_g3640, CBR_g3832, CBR_g3985, CBR_g4629, CBR_g6429, CBR_g8304, CBR_g8377, CBR_g13043, CBR_g17839, CBR_g18851, CBR_g21251, CBR_g23424, CBR_g24101, CBR_g25993, CBR_g25995, CBR_g29617, CBR_g30599, CBR_g31059, CBR_g36664, CBR_g38346, CBR_g39473, CBR_g40651, CBR_g40932, CBR_g47149, CBR_g49573, CBR_g50086, CBR_g50228, CBR_g51411, CBR_g51677, CBR_g53505
Mixed, incl. Retroviral aspartyl protease, and Aspartyl protease: CBR_g32158, CBR_g4244, CBR_g5573, CBR_g23213, CBR_g40268, CBR_g40289, CBR_g41548, CBR_g53772, CBR_g53800, CBR_g61508, CBR_g467, CBR_g3640, CBR_g3832, CBR_g3985, CBR_g6429, CBR_g8304, CBR_g8377, CBR_g13043, CBR_g17839, CBR_g18851, CBR_g21251, CBR_g23424, CBR_g24101, CBR_g25995, CBR_g29617, CBR_g30599, CBR_g31059, CBR_g36664, CBR_g38346, CBR_g39473, CBR_g40651, CBR_g40932, CBR_g47149, CBR_g49573, CBR_g50086, CBR_g50228, CBR_g51411, CBR_g51677, CBR_g53505
Mixed, incl. Aspartic peptidase, active site, and Aspartyl protease: CBR_g32158, CBR_g4244, CBR_g5573, CBR_g40268, CBR_g40289, CBR_g41548, CBR_g53772, CBR_g53800, CBR_g61508, CBR_g3640, CBR_g3985, CBR_g6429, CBR_g17839, CBR_g18851, CBR_g21251, CBR_g23424, CBR_g24101, CBR_g25995, CBR_g29617, CBR_g31059, CBR_g36664, CBR_g38346, CBR_g39473, CBR_g40651, CBR_g40932, CBR_g47149, CBR_g49573, CBR_g50086, CBR_g50228, CBR_g51411, CBR_g51677
Mixed, incl. Aspartic peptidase, active site, and Chromo domain, conserved site: CBR_g32158, CBR_g4244, CBR_g5573, CBR_g40268, CBR_g40289, CBR_g41548, CBR_g61508, CBR_g3640, CBR_g17839, CBR_g18851, CBR_g23424, CBR_g25995, CBR_g47149, CBR_g49573, CBR_g50228
Uncharacterized: CBR_g40289, CBR_g41548, CBR_g3640, CBR_g25995, CBR_g47149, CBR_g50228
Mostly uncharacterized, incl. Chromo domain, conserved site: CBR_g4244, CBR_g5573, CBR_g40268, CBR_g61508, CBR_g18851, CBR_g23424, CBR_g49573
Mixed, incl. Aspartyl protease: CBR_g53772, CBR_g53800, CBR_g3985, CBR_g21251, CBR_g24101, CBR_g29617, CBR_g31059, CBR_g36664, CBR_g38346, CBR_g39473, CBR_g40651, CBR_g51411, CBR_g51677
Uncharacterized: CBR_g21251, CBR_g24101, CBR_g31059, CBR_g38346, CBR_g51411, CBR_g51677
Mixed, incl. EF-Hand 1, calcium-binding site: CBR_g8304, CBR_g8377, CBR_g13043, CBR_g30599, CBR_g53505
Uncharacterized: CBR_g12411, CBR_g54180, CBR_g738, CBR_g4629, CBR_g25993
Mixed, incl. Retroviral aspartyl protease, and Chromo domain, conserved site: CBR_g54870, CBR_g66641, CBR_g465, CBR_g672, CBR_g3120, CBR_g9049, CBR_g31357, CBR_g32008, CBR_g37883, CBR_g38353, CBR_g45588, CBR_g54634
Retroviral aspartyl protease: CBR_g54870, CBR_g66641, CBR_g672, CBR_g37883, CBR_g45588
Uncharacterized: CBR_g465, CBR_g3120, CBR_g9049, CBR_g31357, CBR_g38353
Uncharacterized: CBR_g37670, CBR_g12642, CBR_g19334, CBR_g49223, CBR_g58850
Uncharacterized: CBR_g12947, CBR_g19944, CBR_g22145, CBR_g28621, CBR_g38155
Mixed, incl. Aspartic peptidase, active site: CBR_g18662, CBR_g22398, CBR_g6314, CBR_g30425, CBR_g31000, CBR_g48180
Uncharacterized: CBR_g25745, CBR_g25733, CBR_g27840, CBR_g31092, CBR_g34114, CBR_g40824
Mixed, incl. Aspartyl protease: CBR_g21812, CBR_g929, CBR_g6557, CBR_g11902, CBR_g19592, CBR_g28739, CBR_g30034, CBR_g39850, CBR_g52253, CBR_g52188
Uncharacterized: CBR_g929, CBR_g6557, CBR_g19592, CBR_g28739, CBR_g52253
